Organism: Solanum lycopersicum
Source: MapMan bin assignment (MapMan store resource 539)

Genes assigned to this bin (1):
- LOC101263722 (preprotein translocase subunit SCY1, chloroplastic)

MapMan bin: Protein translocation > chloroplast > thylakoid membrane Sec1 translocation system > component SecY1
Identifier: 23.1.5.2
Parent bin: Protein translocation > chloroplast > thylakoid membrane Sec1 translocation system
